Organism: Botrytis cinerea B05.10. Proteins placed by automatic annotation (unreviewed entries).

Sub-pathway: alpha-D-mannose 1-phosphate from D-fructose 6-phosphate
Step 1 of 2: mannose-6-phosphate isomerase (EC 5.3.1.8). Genes: Bcpmi40 (BCIN_14g00180, A0A384K1S4), BCIN_14g03810 (A0A384K332)
  D-mannose 6-phosphate = D-fructose 6-phosphate [RHEA:12356]
Step 2 of 2: phosphomannomutase (EC 5.4.2.8). Genes: Bcsec53 (BCIN_01g06070, A0A384J618)
  alpha-D-mannose 1-phosphate = D-mannose 6-phosphate [RHEA:11140]

Sub-pathway: GDP-alpha-D-mannose from alpha-D-mannose 1-phosphate (GTP route)
Step 1 of 1: mannose-1-phosphate guanylyltransferase (EC 2.7.7.13). Genes: Bcpsa1 (BCIN_03g06390, A0A384JCV3)
  alpha-D-mannose 1-phosphate + GTP + H(+) = GDP-alpha-D-mannose + diphosphate [RHEA:15229]

Pathway: GDP-alpha-D-mannose biosynthesis (nucleotide-sugar biosynthesis) in Botrytis cinerea B05.10.
